AGORA2 Bifidobacterium thermophilum RBL67: Urea cycle
Organism: Bifidobacterium thermophilum RBL67
8 reactions and 8 genes.

- Acetyl-CoA + L-glutamate -> N-acetyl-L-glutamate(2-) + CoA + H+ in the cytosol. N-acetylglutamate synthase (EC 2.3.1.1), encoded by 1254439.12.1755_19_1.peg or 1254439.12.1755_19_1.peg or 1254439.12.524_2.peg. MetaNetX MNXR30582.
- N(2)-acetyl-L-ornithine + H2O <-> Acetate + Ornithine in the cytosol. Acetylornithine deacetylase, reversible (EC 3.5.1.14, 3.5.1.16), encoded by 1254439.12.1753_8.peg or 1254439.12.474_14.peg. MetaNetX MNXR30607.
- L-citrulline + H2O + 2 H+ <-> CO2 + Ammonium + Ornithine in the cytosol. L Citrulline N5 carbamoyldihydrolase, encoded by g.31452.CDS.905. MetaNetX MNXR93673.
- Carbamoyl phosphate + Ornithine <-> L-citrulline + H+ + phosphate in the cytosol. ornithine carbamoyltransferase (EC 2.1.3.3), encoded by 1254439.12.1752_21.peg. MetaNetX MNXR51003.
- H+ + Ornithine -> CO2 + Putrescine in the cytosol. Ornithine Decarboxylase (EC 4.1.1.17), encoded by g.31452.CDS.1496. Rhea 22967; KEGG R00670; MetaNetX MNXR102209.
- S-Adenosylmethioninamine + Putrescine -> 5-Methylthioadenosine + H+ + Spermidine in the cytosol. Spermidine Synthase (EC 2.5.1.16), no gene assigned. KEGG R01920; MetaNetX MNXR95860.
- 2-acetamido-5-oxopentanoate + NADP+ + phosphate <-> N-acetyl-L-gamma-glutamyl phosphate(3-) + H+ + NADPH in the cytosol. N-acetyl-g-glutamyl-phosphate reductase (EC 1.2.1.38), encoded by 1254439.12.1754_5.peg. MetaNetX MNXR571.
- L-Glutamate 5-semialdehyde -> 1-Pyrroline-5-carboxylate + H2O + H+ in the cytosol. L-Glutamate 5-Semialdehyde Dehydratase (Spontaneous), no gene assigned. Rhea 28237; KEGG R03314; MetaNetX MNXR99897.